Carbohydrate-active enzymes of one genome, by CAZy family (locus or protein name [GenBank protein]).
Glycoside Hydrolases (GH) in 196 proteins; GlycosylTransferases (GT) in 77 proteins; Polysaccharide Lyases (PL) in 12 proteins; Carbohydrate Esterases (CE) in 20 proteins; Auxiliary Activitys (AA) in 1 proteins; Carbohydrate-Binding Modules (CBM) in 70 proteins

GH1 (11): LMZ02_07460 [UMV49180.1]; LMZ02_29175 (fragment) [UMV47464.1]; LMZ02_17840 [UMV45388.1]; LMZ02_07465 [UMV49181.1]; LMZ02_21015 [UMV45962.1]; LMZ02_09830 [UMV49620.1]; LMZ02_09650 [UMV49589.1]; LMZ02_27185 [UMV47104.1]; LMZ02_16515 [UMV45142.1]; LMZ02_09000 (AscB) [UMV49471.1]; LMZ02_25600 [UMV46812.1]
GH2 (11): LMZ02_00710 [UMV47979.1]; LMZ02_16230 (UidA) [UMV45092.1]; LMZ02_11710 [UMV49970.1]; LMZ02_16345 (UidA) [UMV50862.1]; LMZ02_00675 [UMV47972.1]; LMZ02_28540 [UMV47353.1]; LMZ02_09150 [UMV49495.1]; LMZ02_17160 [UMV45262.1]; LMZ02_00715 [UMV47980.1]; LMZ02_08260 [UMV49329.1]; LMZ02_30265 [UMV47652.1]
GH3 (15): LMZ02_17095 [UMV45249.1]; LMZ02_11390 [UMV49912.1]; LMZ02_17770 (BglX) [UMV45375.1]; LMZ02_25365 (NagZ) [UMV46768.1]; LMZ02_16900 [UMV45212.1]; LMZ02_11405 [UMV49915.1]; LMZ02_11385 [UMV49911.1]; LMZ02_29990 (NagZ) [UMV47603.1]; LMZ02_10765 (BglX) [UMV49796.1]; LMZ02_26835 [UMV47037.1]; LMZ02_07660 [UMV49217.1]; LMZ02_21095 [UMV45978.1]; LMZ02_08380 [UMV50791.1]; LMZ02_17000 [UMV45230.1]; LMZ02_11525 [UMV49939.1]
GH4 (5): LMZ02_05070 [UMV48763.1]; LMZ02_16065 [UMV45061.1]; LMZ02_16730 [UMV45182.1]; LMZ02_03930 (MelA) [UMV48551.1]; LMZ02_05060 [UMV48761.1]
GH5+CBM3 (1): LMZ02_11740 [UMV49975.1]
GH5+CBM46 (1): LMZ02_11650 [UMV49960.1]
GH6+CBM3 (1): LMZ02_11730 [UMV49974.1]
GH8 (1): LMZ02_22435 [UMV46222.1]
GH9 (1): LMZ02_12410 [UMV50096.1]
GH9+CBM3+CBM3 (2): LMZ02_13645 [UMV50324.1]; LMZ02_11735 [UMV50818.1]
GH10 (2): LMZ02_03155 [UMV48415.1]; LMZ02_22280 [UMV50926.1]
GH10+CBM3+CBM22 (1): LMZ02_04295 [UMV48620.1]
GH11 (1): LMZ02_11245 [UMV49885.1]
GH13 (7): LMZ02_22785 [UMV46285.1]; LMZ02_26840 [UMV47038.1]; LMZ02_08605 [UMV49395.1]; LMZ02_09905 [UMV49633.1]; LMZ02_11445 (GtfA) [UMV49923.1]; LMZ02_02420 (GtfA) [UMV48283.1]; LMZ02_02415 [UMV48282.1]
GH13+CBM20 (1): LMZ02_05155 [UMV48780.1]
GH16 (2): LMZ02_20835 [UMV45935.1]; LMZ02_10095 [UMV49669.1]
GH16+CBM13 (1): LMZ02_18315 [UMV45476.1]
GH16+CBM56 (1): LMZ02_04610 [UMV48679.1]
GH18 (4): LMZ02_10460 [UMV49739.1]; LMZ02_00295 [UMV47901.1]; LMZ02_06175 [UMV48965.1]; LMZ02_26090 [UMV46900.1]
GH18+CBM12 (1): LMZ02_21210 [UMV45999.1]
GH18+CBM5+CBM12 (1): LMZ02_14905 [UMV50552.1]
GH20 (1): LMZ02_21710 [UMV46087.1]
GH23 (2): LMZ02_26445 [UMV46966.1]; LMZ02_15250 [UMV50617.1]
GH26 (1): LMZ02_18020 [UMV45420.1]
GH27 (1): LMZ02_28320 [UMV47316.1]
GH28 (2): LMZ02_17235 [UMV45277.1]; LMZ02_28560 [UMV47357.1]
GH30 (3): LMZ02_11530 [UMV49940.1]; LMZ02_22395 [UMV46214.1]; LMZ02_09580 [UMV49576.1]
GH31 (4): LMZ02_27170 (fragment) [UMV47101.1]; LMZ02_22360 [UMV46209.1]; LMZ02_27525 (YicI) [UMV47168.1]; LMZ02_17740 [UMV45370.1]
GH32 (8): LMZ02_19220 [UMV45639.1]; LMZ02_10770 [UMV49797.1]; LMZ02_19260 [UMV45647.1]; LMZ02_30710 [UMV47734.1]; LMZ02_19225 (fragment) [UMV45640.1]; LMZ02_18075 [UMV45430.1]; LMZ02_19215 [UMV45638.1]; LMZ02_16725 [UMV45181.1]
GH33 (1): LMZ02_12565 [UMV50125.1]
GH35 (1): LMZ02_21800 [UMV46103.1]
GH36 (3): LMZ02_22310 [UMV46199.1]; LMZ02_24040 [UMV46521.1]; LMZ02_03005 [UMV48388.1]
GH38 (4): LMZ02_24510 [UMV46608.1]; LMZ02_00130 [UMV47889.1]; LMZ02_08400 [UMV49356.1]; LMZ02_08385 [UMV49353.1]
GH42 (5): LMZ02_09550 [UMV49570.1]; LMZ02_12475 (fragment) [UMV50108.1]; LMZ02_00760 [UMV47989.1]; LMZ02_03285 [UMV48437.1]; LMZ02_27490 [UMV47161.1]
GH43 (4): LMZ02_22355 [UMV46208.1]; LMZ02_27570 [UMV47176.1]; LMZ02_27545 [UMV50979.1]; LMZ02_00705 [UMV47978.1]
GH43+CBM6 (1): LMZ02_16835 [UMV45200.1]
GH43+CBM6+CBMnc (1): LMZ02_22275 [UMV46194.1]
GH43+CBM91 (6): LMZ02_30260 [UMV47651.1]; LMZ02_24960 [UMV46691.1]; LMZ02_28330 [UMV47317.1]; LMZ02_12365 [UMV50829.1]; LMZ02_22285 [UMV46195.1]; LMZ02_28555 [UMV47356.1]
GH43+CBMnc (1): LMZ02_21780 [UMV50921.1]
GH48+CBM3 (1): LMZ02_13640 [UMV50323.1]
GH51 (3): LMZ02_17155 [UMV45261.1]; LMZ02_27590 [UMV50980.1]; LMZ02_27155 [UMV47098.1]
GH52 (1): LMZ02_12355 [UMV50087.1]
GH65 (5): LMZ02_08625 [UMV49399.1]; LMZ02_03665 [UMV50740.1]; LMZ02_10220 [UMV49693.1]; LMZ02_10225 [UMV49694.1]; LMZ02_00455 [UMV47931.1]
GH67 (2): LMZ02_22230 [UMV46185.1]; LMZ02_30270 [UMV47653.1]
GH73 (1): LMZ02_28090 [UMV47270.1]
GH74+CBM3 (1): LMZ02_16785 [UMV45192.1]
GH78 (3): LMZ02_21100 [UMV45979.1]; LMZ02_17995 [UMV45415.1]; LMZ02_21810 [UMV46105.1]
GH78+GH133 (1): LMZ02_09410 (fragment) [UMV49544.1]
GH85 (1): LMZ02_15005 [UMV50570.1]
GH88 (2): LMZ02_27055 [UMV47078.1]; LMZ02_05535 [UMV48852.1]
GH94 (4): LMZ02_03850 [UMV48536.1]; LMZ02_24005 [UMV46514.1]; LMZ02_14280 [UMV50438.1]; LMZ02_17775 [UMV45376.1]
GH95 (2): LMZ02_22290 [UMV46196.1]; LMZ02_27500 [UMV47163.1]
GH105 (6): LMZ02_18065 [UMV45428.1]; LMZ02_03245 [UMV48432.1]; LMZ02_28565 [UMV47358.1]; LMZ02_17230 [UMV45276.1]; LMZ02_17925 [UMV45403.1]; LMZ02_21190 [UMV45995.1]
GH113 (1): LMZ02_26755 [UMV47021.1]
GH125 (1): LMZ02_08390 [UMV49354.1]
GH126 (1): LMZ02_04460 [UMV48652.1]
GH127 (1): LMZ02_28700 [UMV47383.1]
GH130 (6): LMZ02_26730 [UMV47017.1]; LMZ02_08395 [UMV49355.1]; LMZ02_00805 [UMV47996.1]; LMZ02_16090 [UMV45066.1]; LMZ02_26765 [UMV47023.1]; LMZ02_20900 [UMV45944.1]
GH133 (1): LMZ02_08590 [UMV49392.1]
GH140 (2): LMZ02_26960 [UMV47061.1]; LMZ02_17825 [UMV45385.1]
GH146 (2): LMZ02_17110 [UMV45252.1]; LMZ02_24890 [UMV46678.1]
GH154 (1): LMZ02_05540 [UMV50758.1]
GH161 (1): LMZ02_16805 [UMV45195.1]
GH171 (1): LMZ02_18895 [UMV50891.1]
GH172 (2): LMZ02_19295 [UMV45654.1]; LMZ02_19240 [UMV45643.1]
GH176 (1): LMZ02_00445 [UMV47930.1]
GH193 (1): LMZ02_17785 [UMV45378.1]
GT1 (3): LMZ02_16360 [UMV45116.1]; LMZ02_26860 [UMV47041.1]; LMZ02_21670 [UMV46079.1]
GT2 (32): LMZ02_29860 [UMV47580.1]; LMZ02_25530 [UMV50959.1]; LMZ02_01545 [UMV48119.1]; LMZ02_26590 (fragment) [UMV50972.1]; LMZ02_29845 [UMV47577.1]; LMZ02_02025 [UMV48210.1]; LMZ02_01905 [UMV48187.1]; LMZ02_12200 [UMV50062.1]; LMZ02_29770 [UMV47562.1]; LMZ02_17385 [UMV45302.1]; LMZ02_29780 [UMV47564.1]; LMZ02_09585 [UMV49577.1]; LMZ02_04450 [UMV48650.1]; LMZ02_09245 [UMV49513.1]; LMZ02_12185 [UMV50059.1]; LMZ02_29755 (fragment) [UMV47559.1]; LMZ02_01570 [UMV48124.1]; LMZ02_29870 [UMV47582.1]; LMZ02_10425 [UMV49732.1]; LMZ02_13900 [UMV50369.1]; LMZ02_29765 [UMV47561.1]; LMZ02_01950 [UMV48195.1]; LMZ02_02030 [UMV48211.1]; LMZ02_01540 [UMV48118.1]; LMZ02_03915 [UMV50745.1]; LMZ02_11400 [UMV49914.1]; LMZ02_01585 [UMV48127.1]; LMZ02_02040 [UMV48213.1]; LMZ02_07965 [UMV49275.1]; LMZ02_01910 [UMV48188.1]; LMZ02_29760 [UMV47560.1]; LMZ02_29865 [UMV47581.1]
GT4 (19): LMZ02_29715 [UMV47551.1]; LMZ02_20040 [UMV45786.1]; LMZ02_29805 [UMV47569.1]; LMZ02_24385 (BshA) [UMV46584.1]; LMZ02_08525 [UMV49380.1]; LMZ02_29720 [UMV47552.1]; LMZ02_15905 [UMV45030.1]; LMZ02_30110 [UMV47624.1]; LMZ02_29705 [UMV47549.1]; LMZ02_08295 [UMV49336.1]; LMZ02_22620 [UMV46255.1]; LMZ02_12195 [UMV50061.1]; LMZ02_29775 (fragment) [UMV47563.1]; LMZ02_08530 [UMV49381.1]; LMZ02_22170 (fragment) [UMV46173.1]; LMZ02_17420 (fragment) [UMV45309.1]; LMZ02_02055 [UMV48215.1]; LMZ02_29875 [UMV47583.1]; LMZ02_29735 [UMV47555.1]
GT5 (1): LMZ02_20520 (GlgA) [UMV45875.1]
GT8 (1): LMZ02_15510 [UMV50666.1]
GT26 (1): LMZ02_02250 [UMV48251.1]
GT27 (1): LMZ02_15195 (fragment) [UMV50606.1]
GT28 (5): LMZ02_13885 [UMV50366.1]; LMZ02_03310 (fragment) [UMV48442.1]; LMZ02_12700 [UMV50150.1]; LMZ02_09750 [UMV49605.1]; LMZ02_26255 (MurG) [UMV46933.1]
GT35 (1): LMZ02_11850 (GlgP) [UMV49996.1]
GT51 (3): LMZ02_20180 [UMV45812.1]; LMZ02_06100 [UMV48951.1]; LMZ02_25835 [UMV46857.1]
GT108 (1): LMZ02_00800 [UMV47995.1]
GT119 (5): LMZ02_26260 (SpovE) [UMV46934.1]; LMZ02_25775 (FtsW) [UMV46846.1]; LMZ02_29325 [UMV47480.1]; LMZ02_02505 [UMV48297.1]; LMZ02_15445 [UMV50653.1]
GTnc (3): LMZ02_01580 [UMV48126.1]; LMZ02_01980 (PseG) [UMV48201.1]; LMZ02_22895 [UMV46305.1]
GTnc+GTnc (1): LMZ02_17380 [UMV45301.1]
PL1+CBM77 (1): LMZ02_06860 [UMV49078.1]
PL3 (1): LMZ02_11930 [UMV50011.1]
PL8+CBM32+CBM32 (1): LMZ02_16095 [UMV45067.1]
PL9 (2): LMZ02_03115 [UMV48408.1]; LMZ02_03920 [UMV48549.1]
PL10 (1): LMZ02_27145 (PelA) [UMV47096.1]
PL11 (1): LMZ02_19180 [UMV50893.1]
PL12 (1): LMZ02_18225 [UMV45458.1]
PL26 (1): LMZ02_03260 [UMV48433.1]
PL33 (1): LMZ02_05530 [UMV48851.1]
PLnc (2): LMZ02_03250 (fragment) [UMV50732.1]; LMZ02_19395 [UMV45671.1]
CE4 (13): LMZ02_24760 [UMV46653.1]; LMZ02_20620 [UMV45894.1]; LMZ02_10290 [UMV49705.1]; LMZ02_04530 [UMV50749.1]; LMZ02_23265 [UMV46375.1]; LMZ02_30790 [UMV47746.1]; LMZ02_10415 [UMV49730.1]; LMZ02_20560 [UMV45883.1]; LMZ02_28830 [UMV47406.1]; LMZ02_02780 (PdaA) [UMV50726.1]; LMZ02_25965 [UMV50963.1]; LMZ02_01040 (PdaB) [UMV48028.1]; LMZ02_03105 [UMV48407.1]
CE4+GHnc (1): LMZ02_16260 [UMV45097.1]
CE7 (2): LMZ02_15455 [UMV50655.1]; LMZ02_26725 [UMV47016.1]
CE8 (1): LMZ02_17240 [UMV45278.1]
CE9 (1): LMZ02_29695 (NagA) [UMV47547.1]
CE12 (1): LMZ02_28610 [UMV47365.1]
CE14 (1): LMZ02_24390 (Bshb1) [UMV46585.1]
AA10+CBM5 (1): LMZ02_09270 [UMV49518.1]
CBM3 (1): LMZ02_04225 (fragment) [UMV50747.1]
CBM5+CBM5+GH18 (1): LMZ02_27735 [UMV47202.1]
CBM6+GH3 (1): LMZ02_27540 [UMV47171.1]
CBM9+CBMnc+CBMnc (1): LMZ02_13720 [UMV50336.1]
CBM12+GH23 (1): LMZ02_11220 [UMV49880.1]
CBM16 (1): LMZ02_11110 [UMV49859.1]
CBM16+GH26 (1): LMZ02_11350 [UMV49904.1]
CBM21+CBM21 (1): LMZ02_05280 [UMV48804.1]
CBM32 (1): LMZ02_21405 [UMV46033.1]
CBM32+CBM32+GH81+CBM32+CBM32 (1): LMZ02_19035 [UMV45606.1]
CBM32+CBM32+GH87 (1): LMZ02_27730 [UMV47201.1]
CBM32+GH92+CBM6+CBM6+CBM6 (1): LMZ02_11505 [UMV49935.1]
CBM34+GH13 (2): LMZ02_08640 [UMV49402.1]; LMZ02_20525 [UMV45876.1]
CBM41+GH13 (1): LMZ02_30140 [UMV47630.1]
CBM48+GH13 (2): LMZ02_08595 (PulA) [UMV49393.1]; LMZ02_20515 (GlgB) [UMV50906.1]
CBM50 (8): LMZ02_20230 [UMV45822.1]; LMZ02_28205 [UMV47293.1]; LMZ02_05195 [UMV48787.1]; LMZ02_27900 [UMV47233.1]; LMZ02_20555 [UMV45882.1]; LMZ02_13660 [UMV50327.1]; LMZ02_04195 [UMV50746.1]; LMZ02_04050 [UMV48575.1]
CBM50+CBM50 (2): LMZ02_21890 [UMV46121.1]; LMZ02_29250 [UMV47465.1]
CBM54 (1): LMZ02_19005 [UMV45600.1]
CBM56+GH64 (1): LMZ02_27740 [UMV47203.1]
CBM63 (1): LMZ02_19755 [UMV45736.1]
CBM66+CBM66+GH32+CBM66+CBM13 (1): LMZ02_30700 [UMV47732.1]
CBM66+GH28 (1): LMZ02_20930 [UMV45950.1]
CBMnc+CBM35+GH26+CBM3 (1): LMZ02_00920 [UMV48018.1]
CBMnc+CBMnc (1): LMZ02_11495 [UMV49933.1]
CBMnc+GH78 (3): LMZ02_21065 [UMV45972.1]; LMZ02_21120 [UMV45983.1]; LMZ02_21060 [UMV45971.1]

Together, these records describe Paenibacillus macerans I6.